Gut microbiome atlas model msp_1405: Starch and sucrose metabolism
Organism: unclassified Lachnospiraceae (metagenomic species pangenome msp_1405)
12 reactions.
The model file names no subsystems; reactions are grouped by the subsystem or pathway that their identifiers have in BiGG, VMH, KEGG or MetaCyc, so a group may be only a fragment of its pathway.

1. beta-D-Glucoside glucohydrolase (rxn00020), EC 3.2.1.21
   H2O + CELB => 2 beta-D-Glucose  (cytosol)

2. 1,4-beta-D-Glucan glucohydrolase (rxn00222), EC 3.2.1.74, 3.2.1.21
   H2O + CELB => 2 D-Glucose  (cytosol)

3. Amylomaltase (maltotriose) (rxn08126), EC 2.4.1.25
   Maltose + Amylotriose <=> D-Glucose + Maltotetraose  (cytosol)

4. Amylomaltase (maltotetraose) (rxn08127), EC 2.4.1.25
   Maltose + Maltotetraose <=> D-Glucose + Maltopentaose  (cytosol)

5. Amylomaltase (maltopentaose) (rxn08128), EC 2.4.1.25
   Maltose + Maltopentaose <=> D-Glucose + Maltohexaose  (cytosol)

6. Sucrose 6-phosphate fructohydrolase (rxn02760), EC 3.2.1.26
   H2O + 6-Phosphosucrose => D-glucose-6-phosphate + D-Fructose  (cytosol)

7. 1,4-alpha-D-Glucan:orthophosphate alpha-D-glucosyltransferase (rxn06096), EC 2.4.1.1
   Phosphate + H+ + Starch <=> Glucose-1-phosphate + Amylose  (cytosol)

8. ATP:alpha-D-glucose-1-phosphate adenyltransferase (rxn00695), EC 2.7.7.27
   ATP + Glucose-1-phosphate <=> PPi + ADPglucose  (cytosol)

9. D-Glucoside glucohydrolase (rxn06403), EC 3.2.1.21
   H2O + D-Glucoside => D-Glucose + ROH  (cytosol)

10. 1,4-alpha-D-Glucan maltohydrolase (rxn06097), EC 3.2.1.2
   Starch => 4 D-Glucose + Maltose  (cytosol)

11. alpha-D-Glucoside glucohydrolase (rxn00022), EC 3.2.1.20
   H2O + Maltose => 2 D-Glucose  (cytosol)

12. Maltose alpha-D-glucosylmutase (rxn01134), EC 5.4.99.16
   Maltose <=> TRHL  (cytosol)